# RNA biosynthesis > transcriptional regulation > B3  transcription factor superfamily

Organism: Quercus lobata
Source: MapMan bin assignment (PLAZA 5.0)

RNA biosynthesis > transcriptional regulation > B3  transcription factor superfamily > transcription factor (ARF) (19):
- MP (Transcriptional factor B3 family protein / auxin-responsive factor AUX/IAA-like protein)
- LOC115967499 (auxin response factor 19-like)
- ARF2 (auxin response factor 2)
- LOC115956110 (auxin response factor 18-like)
- LOC115953215 (auxin response factor 18-like)
- ARF9 (auxin response factor 9)
- LOC115967281 (auxin response factor 19-like)
- ARF4 (auxin response factor 4)
- QL05p055044
- QL05p043168
- ARF10 (auxin response factor 10)
- ARF1 (auxin response factor 1)
- QL04p059996
- ARF11 (auxin response factor 11)
- LOC115967519 (auxin response factor 19-like)
- ARF8 (auxin response factor 8)
- LOC115972473 (auxin response factor 2-like)
- ARF17 (auxin response factor 17)
- LOC115982060 (auxin response factor 2-like)

RNA biosynthesis > transcriptional regulation > B3  transcription factor superfamily > transcription factor (REM) (84):
- LOC115951534 (B3 domain-containing protein At4g01580-like)
- QL06p036952
- QL08p006800
- QL02p075847
- LOC115957095 (B3 domain-containing transcription factor VRN1-like)
- LOC115974789 (B3 domain-containing protein REM16-like)
- LOC115973647 (B3 domain-containing protein At4g01580-like)
- QL05p056144
- LOC115957147 (B3 domain-containing protein At2g33720-like)
- LOC115967337 (B3 domain-containing protein Os01g0234100-like)
- QL02p075014
- QL10p059777
- QL10p055235
- LOC115979674 (B3 domain-containing protein At4g01580-like)
- LOC115984078 (AP2/B3-like transcriptional factor family protein)
- QL02p075052
- QL02p074390
- LOC115970520 (putative B3 domain-containing protein At1g78640)
- QL08p007747
- QL02p005302
- QL11p036135
- QL01p018935
- LOC115952145 (B3 domain-containing protein At4g01580-like)
- QL06p041780
- LOC115967670 (B3 domain-containing protein Os01g0234100-like)
- LOC115961471 (B3 domain-containing transcription factor VRN1-like)
- LOC115964722 (putative B3 domain-containing protein At4g03170)
- LOC115981317 (B3 domain-containing protein At4g01580-like)
- LOC115969618 (B3 domain-containing protein At3g19184-like)
- QL11p039160
- QL08p029391
- LOC115974088 (B3 domain-containing protein At2g33720-like)
- LOC115974087 (B3 domain-containing protein At2g33720-like)
- LOC115956722 (B3 domain-containing protein At4g01580-like)
- QL02p074896
- LOC115974634 (B3 domain-containing protein At5g42700-like)
- LOC115956424 (B3 domain-containing protein At4g01580-like)
- LOC115969043 (B3 domain-containing protein Os01g0723500-like)
- QL05p019978
- QL04p015528
- LOC115962465 (uncharacterized LOC115962465)
- QL07p012019
- QL08p020768
- LOC115957148 (B3 domain-containing protein At2g33720-like)
- QL04p044927
- LOC115990539 (B3 domain-containing protein At4g01580-like)
- LOC115970720 (putative B3 domain-containing protein At1g78640)
- LOC115984485 (B3 domain-containing protein At4g01580-like)
- QL10p058022
- QL12p032673
- QL02p103081
- QL02p103065
- QL02p058028
- QL09p026069
- QL03p054838
- QL02p006454
- LOC115959912 (B3 domain-containing protein At4g01580-like)
- QL11p039152
- QL10p041994
- LOC115973996 (B3 domain-containing protein At4g01580-like)
- QL09p026224
- QL09p026218
- QL10p041578
- QL01p054148
- QL09p026080
- LOC115982127 (uncharacterized LOC115982127)
- LOC115978012 (B3 domain-containing protein REM16-like)
- LOC115984508 (uncharacterized LOC115984508)
- QL10p039053
- LOC115973684 (putative B3 domain-containing protein At1g78640)
- QL12p032723
- LOC115974248 (B3 domain-containing protein Os01g0723500-like)
- LOC115977793 (B3 domain-containing protein At5g42700-like)
- QL02p074404
- LOC115969756 (B3 domain-containing protein At2g33720-like)
- LOC115959923 (B3 domain-containing protein At4g01580-like)
- QL04p085714
- LOC115964729 (putative B3 domain-containing protein At4g03170)
- QL10p041964
- LOC115961790 (B3 domain-containing protein At4g01580-like)
- QL02p074932
- QL02p074910
- QL02p083510
- LOC115979705 (B3 domain-containing protein At4g01580-like)

RNA biosynthesis > transcriptional regulation > B3  transcription factor superfamily > transcription factor (RAV/NGATHA) (7):
LOC115951334, LOC115954504, LOC115975148, LOC115978011, LOC115990905, QL01p009673, QL02p092886

RNA biosynthesis > transcriptional regulation > B3  transcription factor superfamily > transcription factor (LAV-VAL) (3):
- HSI2 (B3 domain-containing transcription repressor VAL1)
- LOC115953034 (HSI2-like 1)
- QL05p081871

RNA biosynthesis > transcriptional regulation > B3  transcription factor superfamily > transcription factor (LAV-ABI3) (4):
ABI3, LOC115975042, LOC115981012, QL05p041354

Identifier: 15.5.5
Parent bin: RNA biosynthesis > transcriptional regulation
Child terms with annotated genes: RNA biosynthesis > transcriptional regulation > B3  transcription factor superfamily > transcription factor (ARF) (19); RNA biosynthesis > transcriptional regulation > B3  transcription factor superfamily > transcription factor (REM) (84); RNA biosynthesis > transcriptional regulation > B3  transcription factor superfamily > transcription factor (RAV/NGATHA) (7); RNA biosynthesis > transcriptional regulation > B3  transcription factor superfamily > transcription factor (LAV-VAL) (3); RNA biosynthesis > transcriptional regulation > B3  transcription factor superfamily > transcription factor (LAV-ABI3) (4)
